A KEGG organism pathway
Organism: Chlamydia trachomatis A2497 (Prokaryotes > Bacteria > Chlamydiota > Chlamydia)
Genes are placed on KEGG's reference pathway by orthology. The organism may not use every step.

Reactions
L-Arginine => Agmatine. L-Arginine <=> Agmatine + CO2 (R00566, EC 4.1.1.19). Catalysed by arginine decarboxylase: CTO_0405.
L-erythro-4-Hydroxyglutamate => (4R)-4-Hydroxy-2-oxoglutarate. L-erythro-4-Hydroxyglutamate + 2-Oxoglutarate <=> (4R)-4-Hydroxy-2-oxoglutarate + L-Glutamate (R05052, EC 2.6.1.1). Catalysed by aspartate aminotransferase: CTO_0692.

This pathway is Arginine and proline metabolism - Chlamydia trachomatis A2497.
KEGG pathway cra00330
Class: Metabolism > Amino acid metabolism
